# Chloroalkane and chloroalkene degradation - Xanthomonas perforans
KEGG pathway xpe00625
Organism: Xanthomonas perforans (Prokaryotes > Bacteria > other Gammaproteobacteria > Xanthomonas)
Derived from the reference map by orthology, which does not show that the pathway is active here.
Class: Metabolism > Xenobiotics biodegradation and metabolism

[Reactions]
  Chloroacetaldehyde => Chloroacetic acid. Chloroacetaldehyde + NAD+ + H2O <=> Chloroacetic acid + NADH + H+ (R05286, EC 1.2.1.3). Catalysed by aldehyde dehydrogenase (NAD+): BJD13_17750, BJD13_12385.
  trans-3-Chloro-2-propene-1-ol => trans-3-Chloroallyl aldehyde. trans-3-Chloro-2-propene-1-ol + NAD+ <=> trans-3-Chloroallyl aldehyde + NADH + H+ (R05233, EC 1.1.1.1). Catalysed by S-(hydroxymethyl)glutathione dehydrogenase / alcohol dehydrogenase: BJD13_13050, BJD13_13445.
  trans-3-Chloroallyl aldehyde => trans-3-Chloroacrylic acid. trans-3-Chloroallyl aldehyde + H2O <=> trans-3-Chloroacrylic acid + 2 H+ (R05237, EC 1.2.1.3). Catalysed by aldehyde dehydrogenase (NAD+): BJD13_17750, BJD13_12385.
  cis-3-Chloro-2-propene-1-ol => cis-3-Chloroallyl aldehyde. cis-3-Chloro-2-propene-1-ol + NAD+ <=> cis-3-Chloroallyl aldehyde + NADH + H+ (R05234, EC 1.1.1.1). Catalysed by S-(hydroxymethyl)glutathione dehydrogenase / alcohol dehydrogenase: BJD13_13050, BJD13_13445.
  cis-3-Chloroallyl aldehyde => cis-3-Chloroacrylic acid. cis-3-Chloroallyl aldehyde + H2O <=> cis-3-Chloroacrylic acid + 2 H+ (R05238, EC 1.2.1.3). Catalysed by aldehyde dehydrogenase (NAD+): BJD13_17750, BJD13_12385.
